Bifidobacterium imperatoris JCM 32708

Carbohydrate-active enzymes of this genome, by CAZy family (locus or protein name [GenBank protein]).
Taxonomy ID: 2020965
Lineage: cellular organisms; Bacteria; Bacillati; Actinomycetota; Actinomycetes; Bifidobacteriales; Bifidobacteriaceae; Bifidobacterium
Glycoside Hydrolases (GH) in 67 proteins; GlycosylTransferases (GT) in 26 proteins; Polysaccharide Lyases (PL) in 1 proteins; Carbohydrate Esterases (CE) in 2 proteins; Carbohydrate-Binding Modules (CBM) in 12 proteins

GH1
  BLI708_00870 [QSY57919.1]
  BLI708_00845 [QSY57916.1]
  BLI708_00795 [QSY57906.1]
GH2
  BLI708_01110 [QSY57962.1]
  BLI708_06250 [QSY56882.1]
  BLI708_03480 [QSY58368.1]
GH3
  BLI708_07000 [QSY57008.1]
  BLI708_03270 [QSY58768.1]
  BLI708_03290 [QSY58333.1]
  BLI708_07030 [QSY57013.1]
  BLI708_02335 [QSY58178.1]
  BLI708_00735 [QSY57896.1]
  BLI708_03235 [QSY58327.1]
GH10+CBM9
  BLI708_06550 [QSY56935.1]
GH13
  BLI708_03880 [QSY58425.1]
  BLI708_03925 [QSY58434.1]
  BLI708_03090 [QSY58299.1]
  BLI708_04810 [QSY58587.1]
  BLI708_08820 [QSY57327.1]
  BLI708_02260 [QSY58164.1]
GH20
  BLI708_03520 [QSY58372.1]
GH25+CBM13+CBM13+CBM13+CBM13
  BLI708_02850 [QSY58258.1]
GH25+CBM50+CBM50
  BLI708_05115 [QSY58639.1]
GH29
  BLI708_02340 [QSY58179.1]
GH30
  BLI708_06980 [QSY57005.1]
GH31
  BLI708_11010 [QSY57705.1]
  BLI708_02330 (YicI) [QSY58177.1]
  BLI708_06990 [QSY58827.1]
  BLI708_00875 (YicI) [QSY57920.1]
GH32
  BLI708_11285 [QSY57753.1]
GH35
  BLI708_02500 [QSY58203.1]
GH36
  BLI708_04595 [QSY58800.1]
  BLI708_07430 [QSY57085.1]
  BLI708_03115 [QSY58304.1]
  BLI708_02770 [QSY58245.1]
GH39+CBM35+CBM35+CBM35
  BLI708_11005 [QSY57704.1]
GH42
  BLI708_01355 [QSY58005.1]
  BLI708_00510 [QSY57857.1]
  BLI708_06975 [QSY57004.1]
  BLI708_02320 [QSY58175.1]
GH43
  BLI708_06570 [QSY56937.1]
  BLI708_04455 [QSY58524.1]
GH43+CBM91
  BLI708_06545 [QSY56934.1]
  BLI708_02325 [QSY58176.1]
  BLI708_06565 [QSY58817.1]
GH51
  BLI708_01180 [QSY57972.1]
  BLI708_01990 [QSY58116.1]
GH77
  BLI708_03935 (MalQ) [QSY58436.1]
  BLI708_05690 (MalQ) [QSY56779.1]
GH94
  BLI708_02295 [QSY58170.1]
GH95
  BLI708_06065 [QSY56848.1]
GH101+CBM32
  BLI708_04310 [QSY58793.1]
GH112
  BLI708_06010 (GnpA) [QSY56839.1]
GH115
  BLI708_10460 [QSY57611.1]
GH121
  BLI708_04625 [QSY58551.1]
GH123
  BLI708_02425 [QSY58190.1]
  BLI708_04275 [QSY58496.1]
GH127
  BLI708_04620 [QSY58550.1]
GH129
  BLI708_09230 [QSY57403.1]
GH136
  BLI708_02415 [QSY58188.1]
  BLI708_06930 [QSY56996.1]
  BLI708_03465 [QSY58365.1]
GH184
  BLI708_08905 [QSY58857.1]
GHnc
  BLI708_02935 [QSY58275.1]
GT2
  BLI708_07500 [QSY57097.1]
  BLI708_04525 [QSY58537.1]
  BLI708_03195 [QSY58319.1]
  BLI708_01720 [QSY58069.1]
  BLI708_02745 [QSY58240.1]
  BLI708_06420 [QSY56912.1]
  BLI708_02870 [QSY58262.1]
  BLI708_02805 [QSY58249.1]
  BLI708_06410 [QSY56910.1]
  BLI708_01750 [QSY58075.1]
  BLI708_02830 [QSY58254.1]
  BLI708_01780 [QSY58081.1]
GT4
  BLI708_01000 [QSY57944.1]
  BLI708_01760 [QSY58077.1]
  BLI708_01765 [QSY58078.1]
  BLI708_02785 [QSY58246.1]
  BLI708_09245 (GlgA) [QSY57406.1]
  BLI708_01770 [QSY58079.1]
GT14
  BLI708_01800 [QSY58085.1]
GT28
  BLI708_10880 [QSY57683.1]
GT35
  BLI708_03630 [QSY58386.1]
GT51
  BLI708_04110 [QSY58468.1]
  BLI708_01600 [QSY58740.1]
GT119
  BLI708_10885 (FtsW) [QSY57684.1]
  BLI708_03685 [QSY58396.1]
GTnc
  BLI708_07915 [QSY57167.1]
PL27
  BLI708_02395 [QSY58754.1]
CE8
  BLI708_03490 [QSY58771.1]
CE9
  BLI708_10830 [QSY57674.1]
CBM48+GH13
  BLI708_08040 (GlgX) [QSY57189.1]
  BLI708_07950 (GlgB) [QSY57174.1]
  BLI708_05705 (GlgX) [QSY56782.1]
CBM50
  BLI708_10945 [QSY58901.1]